A KEGG organism pathway
Organism: Weissella paramesenteroides (Prokaryotes > Bacteria > Bacilli > Weissella)
Projected from a reference pathway through KEGG orthologs, so not all of it need apply to this organism.

## Reaction sequence 1
(1) Dimethylallyl diphosphate + Isopentenyl diphosphate => Geranyl diphosphate. Dimethylallyl diphosphate + Isopentenyl diphosphate <=> Diphosphate + Geranyl diphosphate (R01658, EC 2.5.1.1). Catalysed by geranylgeranyl diphosphate synthase, type II: CO680_01420.
(2) Geranyl diphosphate + Isopentenyl diphosphate => trans,trans-Farnesyl diphosphate. Geranyl diphosphate + Isopentenyl diphosphate <=> Diphosphate + trans,trans-Farnesyl diphosphate (R02003, EC 2.5.1.10). Catalysed by geranylgeranyl diphosphate synthase, type II: CO680_01420.
(3) trans,trans-Farnesyl diphosphate + Isopentenyl diphosphate => Geranylgeranyl diphosphate. trans,trans-Farnesyl diphosphate + Isopentenyl diphosphate <=> Diphosphate + Geranylgeranyl diphosphate (R02061, EC 2.5.1.29). Catalysed by geranylgeranyl diphosphate synthase, type II: CO680_01420.

## Reaction sequence 2 (genes listed for only part of it)
(1) Acetyl-CoA <=> Acetoacetyl-CoA. Reaction R00238. No gene is listed for this step.
(2) Acetoacetyl-CoA + Acetyl-CoA => (S)-3-Hydroxy-3-methylglutaryl-CoA. (S)-3-Hydroxy-3-methylglutaryl-CoA + CoA <=> Acetyl-CoA + H2O + Acetoacetyl-CoA (R01978, EC 2.3.3.10). Catalysed by hydroxymethylglutaryl-CoA synthase: CO680_02470.
(3) (S)-3-Hydroxy-3-methylglutaryl-CoA => (R)-Mevalonate. Reaction R02082. No gene is listed for this step.
(4) (R)-Mevalonate => (R)-5-Phosphomevalonate. ATP + (R)-Mevalonate <=> ADP + (R)-5-Phosphomevalonate (R02245, EC 2.7.1.36). Catalysed by mevalonate kinase: mvk (CO680_03475).
(5) (R)-5-Phosphomevalonate => (R)-5-Diphosphomevalonate. ATP + (R)-5-Phosphomevalonate <=> ADP + (R)-5-Diphosphomevalonate (R03245, EC 2.7.4.2). Catalysed by phosphomevalonate kinase: CO680_03465.
(6) (R)-5-Diphosphomevalonate => Isopentenyl diphosphate. ATP + (R)-5-Diphosphomevalonate <=> ADP + Orthophosphate + Isopentenyl diphosphate + CO2 (R01121, EC 4.1.1.33). Catalysed by diphosphomevalonate decarboxylase: mvaD (CO680_03470).
(7) Isopentenyl diphosphate <=> Dimethylallyl diphosphate (R01123, EC 5.3.3.2). Catalysed by isopentenyl-diphosphate Delta-isomerase: CO680_03460.

## Further reactions
  (S)-3-Hydroxy-3-methylglutaryl-CoA <=> (R)-Mevalonate. (R)-Mevalonate + CoA + 2 NAD+ <=> (S)-3-Hydroxy-3-methylglutaryl-CoA + 2 NADH + 2 H+ (R02081, EC 1.1.1.88). Catalysed by hydroxymethylglutaryl-CoA reductase: CO680_08060.
  4-(Cytidine 5'-diphospho)-2-C-methyl-D-erythritol => 2-Phospho-4-(cytidine 5'-diphospho)-2-C-methyl-D-erythritol. 4-(Cytidine 5'-diphospho)-2-C-methyl-D-erythritol + ATP <=> 2-Phospho-4-(cytidine 5'-diphospho)-2-C-methyl-D-erythritol + ADP (R05634, EC 2.7.1.148). Catalysed by 4-diphosphocytidyl-2-C-methyl-D-erythritol kinase: CO680_06635.
  trans,trans-Farnesyl diphosphate => di-trans,poly-cis-Undecaprenyl diphosphate. trans,trans-Farnesyl diphosphate + 8 Isopentenyl diphosphate <=> di-trans,poly-cis-Undecaprenyl diphosphate + 8 Diphosphate (R06447, EC 2.5.1.31). Catalysed by undecaprenyl diphosphate synthase: CO680_06330.

This pathway is Terpenoid backbone biosynthesis - Weissella paramesenteroides.
KEGG pathway wpa00900
Class: Metabolism > Metabolism of terpenoids and polyketides

## Modules complete in this genome
  C10-C20 isoprenoid biosynthesis, bacteria (M00364)
